Organism: Lotus japonicus
Source: MapMan bin assignment (PLAZA 5.0)

Mannan synthase activities (14):
Lj1g0000017, Lj2g0012712, Lj6g0027539, Lj1g0025215, Lj5g0008082, Lj5g0004365, Lj2g0021858, Lj1g0012511, Lj3g0024170, Lj2g0011480, LjContig00222g0016282, Lj1g0004373, Lj3g0017810, Lj1g0004490

Mannan accessory protein (3):
Lj3g0004186, Lj6g0021655, Lj3g0000116

Galactoglucomannan galactosyltransferase (3):
Lj2g0021731 Lj4g0018083 Lj4g0022199

MapMan bin: Cell wall organisation > hemicellulose > heteromannan > biosynthesis
Identifier: 21.2.3.1
Parent bin: Cell wall organisation > hemicellulose > heteromannan
Child terms with annotated genes: Cell wall organisation > hemicellulose > heteromannan > biosynthesis > mannan synthase activities (14); Cell wall organisation > hemicellulose > heteromannan > biosynthesis > mannan biosynthesis accessory protein (3); Cell wall organisation > hemicellulose > heteromannan > biosynthesis > galactoglucomannan galactosyltransferase (MUCI10) (3)
